Organism: Glycine max
Source: MapMan bin assignment (MapMan store resource 533)

Genes assigned to this bin (3):
- LOC100792686 (vacuolar protein sorting-associated protein 9A)
- LOC100810958 (vacuolar protein sorting-associated protein 9A)
- LOC100791462 (vacuolar protein sorting-associated protein 9A)

MapMan bin: Vesicle trafficking > multi-pathway trafficking regulation > vesicle tethering > RAB5-RAB7-dependent pathway > RAB5 nucleotide exchange factor (VPS9)
Identifier: 22.5.2.5.2
Parent bin: Vesicle trafficking > multi-pathway trafficking regulation > vesicle tethering > RAB5-RAB7-dependent pathway
